A KEGG organism pathway
Organism: Amycolatopsis albispora (Prokaryotes > Bacteria > Actinomycetota > Amycolatopsis)
Genes are placed on KEGG's reference pathway by orthology. The organism may not use every step.

[Reactions]
  UDP-glucose => UDP-3-ketoglucose. UDP-glucose + NAD+ <=> UDP-3-ketoglucose + NADH + H+ (R06594, EC 1.1.1.-). Catalysed by oxidoreductase: A4R43_38530.
  UDP-3-ketoglucose => UDP-kanosamine. UDP-3-ketoglucose + L-Glutamate <=> UDP-kanosamine + 2-Oxoglutarate (R06586, EC 2.6.1.-). Catalysed by 3-amino-5-hydroxybenzoate synthase: A4R43_38525.
  UDP-kanosamine <=> Kanosamine (R06587). Catalysed by AHBA synthesis associated protein: A4R43_38535.
  Kanosamine => Kanosamine 6-phosphate. ATP + Kanosamine <=> ADP + Kanosamine 6-phosphate (R06588, EC 2.7.1.179). Catalysed by kanosamine 6-kinase: A4R43_38520.
  Aminofructose 6-phosphate => Iminoerythrose 4-phosphate. Aminofructose 6-phosphate + D-Ribose 5-phosphate <=> Iminoerythrose 4-phosphate + Sedoheptulose 7-phosphate (R06590, EC 2.2.1.1). Catalysed by transketolase: A4R43_04970, A4R43_17415, A4R43_19800, A4R43_19805.
  AminoDAHP => AminoDHQ. AminoDAHP <=> AminoDHQ + Orthophosphate (R06592). Catalysed by 5-deoxy-5-amino-3-dehydroquinate synthase: A4R43_38540.
  AminoDHQ => 5-Amino-5-deoxy-3-dehydroshikimate. AminoDHQ <=> 5-Amino-5-deoxy-3-dehydroshikimate + H2O (R06593). Catalysed by 5-deoxy-5-amino-3-dehydroquinate dehydratase: A4R43_38515.
  5-Amino-5-deoxy-3-dehydroshikimate => 3-Amino-5-hydroxybenzoate. 5-Amino-5-deoxy-3-dehydroshikimate <=> 3-Amino-5-hydroxybenzoate + H2O (R06595, EC 4.2.1.144). Catalysed by 3-amino-5-hydroxybenzoate synthase: A4R43_38525.

Name of this pathway: Biosynthesis of ansamycins - Amycolatopsis albispora
KEGG pathway aab01051
Class: Metabolism > Metabolism of terpenoids and polyketides
